EMBL GEMs Oleispira antarctica RB 8: Transport, Outer Membrane Porin
Organism: Oleispira antarctica RB 8
63 reactions and 2 genes.
The model file names no subsystems; reactions are grouped by the subsystem or pathway that their identifiers have in BiGG, VMH, KEGG or MetaCyc, so a group may be only a fragment of its pathway.

- 2',3'-Cyclic AMP [extracellular space] <-> 2',3'-Cyclic AMP [periplasm]. 23cAMP transport via diffusion (extracellular to periplasm), no gene assigned.
- 2',3'-Cyclic CMP [extracellular space] <-> 2',3'-Cyclic CMP [periplasm]. 23cCMP transport via diffusion (extracellular to periplasm), no gene assigned.
- 2',3'-Cyclic GMP [extracellular space] <-> 2',3'-Cyclic GMP [periplasm]. 23cGMP transport via diffusion (extracellular to periplasm), no gene assigned.
- 2',3'-Cyclic UMP [extracellular space] <-> 2',3'-Cyclic UMP [periplasm]. 23cUMP transport via diffusion (extracellular to periplasm), no gene assigned.
- L-alanine-D-glutamate-meso-2,6-diaminoheptanedioate [extracellular space] <-> L-alanine-D-glutamate-meso-2,6-diaminoheptanedioate [periplasm]. LalaDgluMdap (tripeptide) transport via diffusion (extracellular to periplasm), no gene assigned.
- L-alanine-D-glutamate-meso-2,6-diaminoheptanedioate-D-alanine [extracellular space] <-> L-alanine-D-glutamate-meso-2,6-diaminoheptanedioate-D-alanine [periplasm]. LalaDgluMdapDala (pentapeptide) transport via diffusion (extracellular to periplasm), no gene assigned.
- Acetate [extracellular space] <-> Acetate [periplasm]. Acetate transport via diffusion (extracellular to periplasm), encoded by WP_046009598.1 or WP_052717868.1.
- Adenine [extracellular space] <-> Adenine [periplasm]. Adenine transport via diffusion (extracellular to periplasm), no gene assigned.
- N-Acetyl-D-glucosamine(anhydrous)N-Acetylmuramic acid [extracellular space] <-> N-Acetyl-D-glucosamine(anhydrous)N-Acetylmuramic acid [periplasm]. GlcNAc-anhMurNAc transport via diffusion (extracellular to periplasm), no gene assigned.
- Arsenite [extracellular space] <-> Arsenite [periplasm]. Arsenite transport via diffusion (extracellular to periplasm), no gene assigned.
- Butyrate (n-C4:0) [extracellular space] <-> Butyrate (n-C4:0) [periplasm]. Butyrate transport via diffusion (extracellular to periplasm), encoded by WP_046009598.1 or WP_052717868.1.
- Calcium [extracellular space] <-> Calcium [periplasm]. Calcium (Ca+2) transport via diffusion (extracellular to periplasm) (EC 3.6.3.8), encoded by WP_046009598.1 or WP_052717868.1.
- Cadmium [extracellular space] <-> Cadmium [periplasm]. Cadmium (Cd+2) transport via diffusion (extracellular to periplasm), encoded by WP_046009598.1 or WP_052717868.1.
- Choline [extracellular space] <-> Choline [periplasm]. Choline transport via diffusion (extracellular to periplasm), no gene assigned.
- Chloride [extracellular space] <-> Chloride [periplasm]. Chloride (Cl-1) transport via diffusion (extracellular to periplasm), encoded by WP_046009598.1 or WP_052717868.1.
- CO2 [extracellular space] <-> CO2 [periplasm]. CO2 transport via diffusion (extracellular to periplasm), encoded by WP_046009598.1 or WP_052717868.1.
- Co2+ [extracellular space] <-> Co2+ [periplasm]. Cobalt (Co+2) transport via diffusion (extracellular to periplasm), encoded by WP_046009598.1 or WP_052717868.1.
- Cu2+ [extracellular space] <-> Cu2+ [periplasm]. Copper (Cu+2) transport via diffusion (extracellular to periplasm), encoded by WP_046009598.1 or WP_052717868.1.
- Cu+ [extracellular space] <-> Cu+ [periplasm]. Copper (Cu+1) transport via diffusion (extracellular to periplasm), encoded by WP_046009598.1 or WP_052717868.1.
- Cytidine [extracellular space] <-> Cytidine [periplasm]. Cytidine transport via diffusion (extracellular to periplasm), no gene assigned.
- D-Alanine [extracellular space] <-> D-Alanine [periplasm]. D-Alanine transport via diffusion (extracellular to periplasm), no gene assigned.
- Decanoate (n-C10:0) [extracellular space] <-> Decanoate (n-C10:0) [periplasm]. Decanoate transport via diffusion (extracellular to periplasm), no gene assigned.
- Ethanol [extracellular space] <-> Ethanol [periplasm]. Ethanol transport via diffusion (extracellular to periplasm), encoded by WP_046009598.1 or WP_052717868.1.
- Fe2+ [extracellular space] <-> Fe2+ [periplasm]. Iron (II) transport via diffusion (extracellular to periplasm), encoded by WP_046009598.1 or WP_052717868.1.
- Fe3+ [extracellular space] <-> Fe3+ [periplasm]. Iron (III) transport via diffusion (extracellular to periplasm), encoded by WP_046009598.1 or WP_052717868.1.
- Sn-Glycero-3-phosphoethanolamine [extracellular space] <-> Sn-Glycero-3-phosphoethanolamine [periplasm]. Glycero-3-phosphoethanolamine transport via diffusion (extracellular to periplasm), no gene assigned.
- D-Glucuronate [extracellular space] <-> D-Glucuronate [periplasm]. D-glucuronat transport via diffusion (extracellular to periplasm), encoded by WP_046009598.1 or WP_052717868.1.
- Glycine betaine [extracellular space] <-> Glycine betaine [periplasm]. Glycine betaine transport via diffusion (extracellular to periplasm), no gene assigned.
- Glycerol [extracellular space] <-> Glycerol [periplasm]. Glycerol transport via diffusion (extracellular to periplasm), encoded by WP_046009598.1 or WP_052717868.1.
- Guanosine [extracellular space] <-> Guanosine [periplasm]. Guanosine transport via diffusion (extracellular to periplasm), no gene assigned.
- Reduced glutathione [extracellular space] <-> Reduced glutathione [periplasm]. Glutathione transport via diffusion (extracellular to periplasm), no gene assigned.
- H2O [extracellular space] <-> H2O [periplasm]. H2O transport via diffusion (extracellular to periplasm), encoded by WP_046009598.1 or WP_052717868.1 (can also be spontaneous).
- H2 [extracellular space] <-> H2 [periplasm]. Hydrogen transport via diffusion (extracellular to periplasm), encoded by WP_046009598.1 or WP_052717868.1.
- H+ [extracellular space] <-> H+ [periplasm]. Proton transport via diffusion (extracellular to periplasm), encoded by WP_046009598.1 or WP_052717868.1.
- Hypoxanthine [extracellular space] <-> Hypoxanthine [periplasm]. Hypoxanthine transport via diffusion (extracellular to periplasm), encoded by WP_046009598.1 or WP_052717868.1.
- L-Isoleucine [extracellular space] <-> L-Isoleucine [periplasm]. L-isoleucine transport via diffusion (extracellular to periplasm), encoded by WP_046009598.1 or WP_052717868.1.
- Potassium [extracellular space] <-> Potassium [periplasm]. Potassium transport via diffusion (extracellular to periplasm), encoded by WP_046009598.1 or WP_052717868.1.
- L-Leucine [extracellular space] <-> L-Leucine [periplasm]. L-leucine transport via diffusion (extracellular to periplasm), encoded by WP_046009598.1 or WP_052717868.1.
- Methanol [extracellular space] <-> Methanol [periplasm]. Methanol transport via diffusion (extracellular to periplasm), encoded by WP_046009598.1 or WP_052717868.1.
- Magnesium [extracellular space] <-> Magnesium [periplasm]. Magnesium (Mg+2) transport via diffusion (extracellular to periplasm), encoded by WP_046009598.1 or WP_052717868.1.
- Mn2+ [extracellular space] <-> Mn2+ [periplasm]. Manganese (Mn+2) transport via diffusion (extracellular to periplasm), encoded by WP_046009598.1 or WP_052717868.1.
- Molybdate [extracellular space] <-> Molybdate [periplasm]. Molybdate transport via diffusion (extracellular to periplasm), encoded by WP_046009598.1 or WP_052717868.1.
- Sodium [extracellular space] <-> Sodium [periplasm]. Sodium transport via diffusion (extracellular to periplasm), encoded by WP_046009598.1 or WP_052717868.1.
- Ammonium [extracellular space] <-> Ammonium [periplasm]. Ammonia transport via diffusion (extracellular to periplasm), encoded by WP_046009598.1 or WP_052717868.1 (can also be spontaneous).
- Nickel [extracellular space] <-> Nickel [periplasm]. Nickel transport via diffusion (extracellular to periplasm), encoded by WP_046009598.1 or WP_052717868.1.
- Nitrite [extracellular space] <-> Nitrite [periplasm]. Nitrite transport via diffusion (extracellular to periplasm), encoded by WP_046009598.1 or WP_052717868.1.
- Nitrate [extracellular space] <-> Nitrate [periplasm]. Nitrate transport via diffusion (extracellular to periplasm), encoded by WP_046009598.1 or WP_052717868.1.
- Octanoate (n-C8:0) [extracellular space] <-> Octanoate (n-C8:0) [periplasm]. Octanoate transport via diffusion (extracellular to periplasm), no gene assigned.
- Phosphate [extracellular space] <-> Phosphate [periplasm]. Phosphate transport via diffusion (extracellular to periplasm), encoded by WP_046009598.1 or WP_052717868.1.
- Propionate (n-C3:0) [extracellular space] <-> Propionate (n-C3:0) [periplasm]. Propionate transport via diffusion, encoded by WP_046009598.1 or WP_052717868.1.
- L-Prolinylglycine [extracellular space] <-> L-Prolinylglycine [periplasm]. L-Prolinylglycine transport via diffusion (extracellular to periplasm), no gene assigned.
- Putrescine [extracellular space] <-> Putrescine [periplasm]. Putrescine transport via diffusion (extracellular to periplasm), no gene assigned.
- Pyruvate [extracellular space] <-> Pyruvate [periplasm]. Pyruvate transport via diffusion (extracellular to periplasm), encoded by WP_046009598.1 or WP_052717868.1.
- D-Ribose [extracellular space] <-> D-Ribose [periplasm]. Ribose transport via diffusion (extracellular to periplasm), no gene assigned.
- Sulfate [extracellular space] <-> Sulfate [periplasm]. Sulfate transport via diffusion (extracellular to periplasm), encoded by WP_046009598.1 or WP_052717868.1.
- Spermidine [extracellular space] <-> Spermidine [periplasm]. Spermidine transport via diffusion (extracellular to periplasm), no gene assigned.
- Taurine [extracellular space] <-> Taurine [periplasm]. Taurine transport via diffusion (extracellular to periplasm), encoded by WP_046009598.1 or WP_052717868.1.
- L-Threonine [extracellular space] <-> L-Threonine [periplasm]. L-threonine transport via diffusion (extracellular to periplasm), no gene assigned.
- Trimethylamine N-oxide [extracellular space] <-> Trimethylamine N-oxide [periplasm]. Trimethylamine N-oxide transport via diffusion (extracellular to periplasm), no gene assigned.
- Trimethylamine [extracellular space] <-> Trimethylamine [periplasm]. Trimethylamine transport via diffusion (extracellular to periplasm), no gene assigned.
- Urea [extracellular space] <-> Urea [periplasm]. Urea transport via diffusion (extracellular to periplasm), no gene assigned.
- L-Valine [extracellular space] <-> L-Valine [periplasm]. L-valine transport via diffusion (extracellular to periplasm), encoded by WP_046009598.1 or WP_052717868.1.
- Zinc [extracellular space] <-> Zinc [periplasm]. Zinc (Zn+2) transport via diffusion (extracellular to periplasm), encoded by WP_046009598.1 or WP_052717868.1.

Genes: WP_046009598.1, WP_052717868.1